# Protein biosynthesis > aminoacyl-tRNA synthetase activities > valine-tRNA ligase

Organism: Miscanthus sinensis
Source: MapMan bin assignment (PLAZA 5.0)

Genes assigned to this bin (6):
- Misin01G183600
- Misin07G122200
- Misin03G004600
- Misin02G173500
- Misin01G183400
- Misin13G037200

Identifier: 17.2.22
Parent bin: Protein biosynthesis > aminoacyl-tRNA synthetase activities
